Vitamin B12 metabolism in Leuconostoc argentinum KCTC 3773
Subsystem of AGORA2 Leuconostoc argentinum KCTC 3773, a genome-scale metabolic model of Leuconostoc argentinum KCTC 3773, version 2.01. It holds 6 reactions and 2 genes.
Reactions are grouped by the subsystem they have in other AGORA2 strains.

reaction | equation | compartment | EC | gene rule | PMID
CBIAT: Cobinamide adenyltransferase | ATP + Cobinamide + H+ ⇌ Adenosyl cobinamide + triphosphate(5-) | cytoplasm | 2.5.1.17 | - | -
ADOCBIK: Adenosyl cobinamide kinase | Adenosyl cobinamide + ATP → Adenosyl cobinamide phosphate + ADP + H+ | cytoplasm | 2.7.1.156 | g.28083.CDS.401 or g.28083.CDS.801 | -
ACBIPGT: Adenosyl cobinamide phosphate guanyltransferase | Adenosyl cobinamide phosphate + GTP + H+ → Adenosine-GDP-cobinamide + Diphosphate | cytoplasm | 2.7.1.156 | - | -
ADOCBLS: Adenosylcobalamin 5-phosphate synthase | Adenosine-GDP-cobinamide + N1-(alpha-D-ribosyl)-5,6-dimethylbenzimidazole → Adenosylcobalamin + GMP + H+ | cytoplasm | 3.1.3.73 | - | -
ADOCBIK2: Adenosyl cobinamide kinase (GTP) | Adenosyl cobinamide + GTP → Adenosyl cobinamide phosphate + GDP + H+ | cytoplasm | 2.7.1.156 | g.28083.CDS.401 or g.28083.CDS.801 | -
RZ5PP: alpha-ribazole 5-phosphate phosphatase | N1-(5-Phospho-alpha-D-ribosyl)-5,6-dimethylbenzimidazole + H2O → phosphate + N1-(alpha-D-ribosyl)-5,6-dimethylbenzimidazole | cytoplasm | 3.1.3.- | - | -

Genes: g.28083.CDS.401, g.28083.CDS.801